Target: ZNF333
Organism: Homo sapiens
Evidence: text mining, prediction, high-throughput screens or automatic expansion of pathway diagrams; not curated as such by hand
Identifier: Q96JL9
Protein name: Zinc finger protein 333

Text-mined or predicted regulation:
- Transcription factors without a cited paper, each regulates transcription of ZNF333: CTCF, HNF4A, MITF, SOX2, TFAP2C [PAZAR, DoRothEA confidence D]; ETS1 [JASPAR, PAZAR, DoRothEA confidence C]; SETDB1, ZNF274 [ReMap, DoRothEA confidence D]; STAT2 [ARACNe-GTEx, KEGG, DoRothEA confidence D]